CRISPR-Cas system in Thermosipho africanus TCF52B

Genome GCF_000021285.1 (Thermotogota); 15 of 46 orthologous groups present.

- Cas3, CRISPR-Cas type I system-associated endonuclease/helicase Cas3 (COG1203): THA_RS06335 (WP_012580095.1, 783 aa), THA_RS09835 (WP_237697472.1, 802 aa)
- Cmr4, CRISPR-Cas system type III CMR-effector complex subunit Cmr4, RAMP superfamily Cas7 group (COG1336): THA_RS01570 (WP_012579490.1, 294 aa), THA_RS04355 (WP_012579836.1, 366 aa)
- Cas2, CRISPR/Cas system-associated endoribonuclease Cas2 (COG1343): THA_RS01620 (WP_114702294.1, 92 aa), THA_RS01630 (WP_004103961.1, 87 aa), THA_RS06320 (WP_012580090.1, 87 aa), THA_RS09820 (WP_012580502.1, 86 aa)
- Cas10, CRISPR/Cas system-associated protein Cas10, large subunit of type III CRISPR-Cas systems, contains HD superfamily nuclease domain (COG1353): THA_RS01580 (WP_012579492.1, 827 aa)
- Cmr1, CRISPR-Cas system type III CMR-effector complex subunit Cmr1, RAMP superfamily Cas7 group (COG1367): THA_RS01585 (WP_012579493.1, 406 aa), THA_RS10235 (WP_012579839.1, 322 aa)
- Cas4, CRISPR/Cas system-associated exonuclease Cas4, RecB family (COG1468): THA_RS06330 (WP_258167424.1, 166 aa), THA_RS09830 (WP_012580504.1, 158 aa)
- Csx1, CRISPR/Cas system-associated protein Csx1, contains CARF domain (COG1517): THA_RS01595 (WP_012579495.1, 478 aa)
- Cas1, CRISPR-Cas system-associated integrase Cas1 (COG1518): THA_RS01625 (WP_004103959.1, 327 aa), THA_RS06325 (WP_012580091.1, 330 aa), THA_RS09825 (WP_012580503.1, 331 aa)
- Cas6, CRISPR/Cas system endoribonuclease Cas6, RAMP superfamily (COG1583): THA_RS01590 (WP_012579494.1, 240 aa), THA_RS05170 (WP_012579939.1, 240 aa), THA_RS06355 (WP_012580099.1, 240 aa), THA_RS09855 (WP_012580509.1, 244 aa)
- Cmr6, CRISPR/Cas system CMR subunit Cmr6, Cas7 group, RAMP superfamily (COG1604): THA_RS01560 (WP_012579488.1, 248 aa)
- Cas5, CRISPR/Cas system-associated protein Cas5, RAMP superfamily (COG1688): THA_RS06340 (WP_012580096.1, 236 aa), THA_RS09840 (WP_012580506.1, 257 aa)
- Cmr3, CRISPR-Cas system type III CMR-effector complex subunit Cmr3, RAMP superfamily Cas5 group (COG1769): THA_RS01575 (WP_012579491.1, 350 aa)
- Cmr5, CRISPR-Cas system type III CMR-effector complex small subunit Cmr5 (COG3337): THA_RS01565 (WP_012579489.1, 136 aa)
- Cas7, CRISPR-Cas system type I effector complex subunit Cas7,  RAMP superfamily (COG3649): THA_RS06345 (WP_012580097.1, 302 aa), THA_RS09845 (WP_012580507.1, 301 aa)
- Cas8b1, CRISPR-Cas system type I-B effector complex large subunit Cas8b1 (COG5938): THA_RS06350 (WP_012580098.1, 637 aa), THA_RS09850 (WP_012580508.1, 564 aa)
Not found in this genome: Csm5 (COG1332), Csm3 (COG1337), Csm2 (COG1421), Csm4 (COG1567), Cas7 (COG1857), Cas3 (COG2254), Csa3 (COG3415), Cas9 (COG3513), Csm6 (COG4006), Cas4 (COG4343), Cas6a (COG5551), Cas10d (COG5930), Cas12a (COG5931), Cas3f (COG5932), Cas5f (COG5933), Cas6e (COG5934), Cas6f (COG5935), Cas7f (COG5936), Cas8a4 (COG5937), Cas8b2 (COG5939), Cas8b3 (COG5940), Cas8c (COG5941), Cas8e (COG5942), Cas8f (COG5943), Cas8g1 (COG5944), Csb1gr7 (COG5945), Csb5gr5 (COG5946), Csc1gr5 (COG5947), Csc2gr7 (COG5948), Cse2gr11 (COG5949), Csx10gr5 (COG5950)
